A KEGG organism pathway
Organism: Momordica charantia (bitter melon) (Eukaryotes > Plants > Eudicots > Cucumber family)
The steps and any description are KEGG's general ones. This genome's genes are matched to them by orthology.

## Genes
* LHCA1 (111006054): chlorophyll a-b binding protein 6A, chloroplastic [K08907]
* LHCA6 (111016538): photosystem I chlorophyll a/b-binding protein 6, chloroplastic [K08908]
* LHCA2 (111019680): chlorophyll a-b binding protein 7, chloroplastic [K08908]
* LHCA3 (111020769): photosystem I chlorophyll a/b-binding protein 3-1, chloroplastic [K08909]
* LHCA4 (111006907): chlorophyll a-b binding protein P4, chloroplastic [K08910]
* 111008702: chlorophyll a-b binding protein P4, chloroplastic-like [K08910]
* LHCA5 (111013928): photosystem I chlorophyll a/b-binding protein 5, chloroplastic isoform X1 [K08911]
* 111010725: chlorophyll a-b binding protein 3, chloroplastic-like [K08912]
* 111010905: chlorophyll a-b binding protein of LHCII type 1-like [K08912]
* 111012353: chlorophyll a-b binding protein of LHCII type 1-like [K08912]
* 111012357: chlorophyll a-b binding protein of LHCII type 1-like [K08912]
* 111025509: chlorophyll a-b binding protein of LHCII type 1 [K08912]
* 111007803: chlorophyll a-b binding protein 151, chloroplastic [K08913]
* LHCB3 (111012787): chlorophyll a-b binding protein 13, chloroplastic [K08914]
* LHCB4.1 (111019415): chlorophyll a-b binding protein CP29.1, chloroplastic [K08915]
* LHCB5 (111022982): chlorophyll a-b binding protein CP26, chloroplastic [K08916]
* LHCB6 (111012163): chlorophyll a-b binding protein CP24 10A, chloroplastic [K08917]
* 111012208: chlorophyll a-b binding protein 7, chloroplastic [K14172]

Name of this pathway: Photosynthesis - antenna proteins - Momordica charantia (bitter melon)
KEGG pathway mcha00196
Class: Metabolism > Energy metabolism
